3,4-dihydroxybenzoate biosynthesis in Pseudomonas reinekei

Class: Aromatic compound metabolism. Proteins placed by automatic annotation (unreviewed entries).

Sub-pathway: 3,4-dihydroxybenzoate from 3-dehydroquinate
Step 2 of 2: 3-dehydroshikimate dehydratase (EC 4.2.1.118). Genes: BVK86_21515 (A0A1H0R5V7)
  3-dehydroshikimate = 3,4-dihydroxybenzoate + H2O [RHEA:24848]
